Organism: Neobacillus mesonae. Proteins placed by automatic annotation (unreviewed entries).

Sub-pathway: D-glyceraldehyde 3-phosphate and glycerone phosphate from D-tagatose 6-phosphate
Step 1 of 2: tagatose-6-phosphate kinase (EC 2.7.1.144). Genes: lacC (CHR53_24025, A0A3T0I3Z7)
  D-tagatofuranose 6-phosphate + ATP = D-tagatofuranose 1,6-bisphosphate + ADP + H(+) [RHEA:12420]
Step 2 of 2: tagatose-bisphosphate aldolase (EC 4.1.2.40). Genes: lacD (CHR53_24020, A0A3T0I3Y9)
  D-tagatofuranose 1,6-bisphosphate = D-glyceraldehyde 3-phosphate + dihydroxyacetone phosphate [RHEA:22948]

Pathway: D-tagatose 6-phosphate degradation (carbohydrate metabolism) in Neobacillus mesonae.
